Organism: Hordeum vulgare
Source: MapMan bin assignment (PLAZA 5.0)

Genes assigned to this bin (3):
- Horvu_MOREX_3H01G107300
- Horvu_MOREX_1H01G162100
- Horvu_MOREX_3H01G107400

MapMan bin: Cytoskeleton organisation > microfilament network > actin-membrane compartment interaction > NET-type actin-membrane nexus protein families > actin-binding protein (NET4)
Identifier: 20.2.5.1.4
Parent bin: Cytoskeleton organisation > microfilament network > actin-membrane compartment interaction > NET-type actin-membrane nexus protein families
